One subsystem of EMBL GEMs Halomonas gudaonensis CGMCC 1 6133, a genome-scale metabolic model of Halomonas gudaonensis CGMCC 1 6133: 5 reactions and 3 genes.
The model file names no subsystems; reactions are grouped by the subsystem or pathway that their identifiers have in BiGG, VMH, KEGG or MetaCyc, so a group may be only a fragment of its pathway.

1. Quinon:iron(III) oxidoreductase
   2 Fe3+ [extracellular space] + Ubiquinol [cytosol] → 2 Fe2+ [extracellular space] + 2 H+ [extracellular space] + Ubiquinone [cytosol]

2. NADH dehydrogenase
   3 H+ [cytosol] + Nicotinamide adenine dinucleotide - reduced [cytosol] + Ubiquinone [cytosol] → Nicotinamide adenine dinucleotide [cytosol] + 2 H+ [extracellular space] + Ubiquinol [cytosol]
   Genes: WP_089684248.1

3. Cytochrome-c oxidase (2 protons translocated) periplasm, EC 1.9.3.1
   4 H+ [cytosol] + 0.5 O2 [cytosol] + 2 Ferrocytochrome C [cytosol] → H2O [cytosol] + 2 H+ [periplasm] + 2 Ferricytochrome c [cytosol]

4. Cytochrome b Cytochrome c electron transfer
   Ferrocytochrome c C42H53FeN8O6S2 + Ferricytochrome c ⇌ Ferricytochrome b + Ferrocytochrome C  (cytosol)
   Genes: WP_089686200.1

5. Cytochrome b Menaquinone oxidoreductase
   Menaquinol 8 [cytosol] + 2 Ferricytochrome b [cytosol] → Menaquinone 8 [cytosol] + 2 H+ [periplasm] + 2 Ferrocytochrome c C42H53FeN8O6S2 [cytosol]
   Genes: WP_089685689.1

Subsystem: Energy Metabolism